RNA processing > RNA modification > mRNA methylation > adenosine N6-methylation > adenosine N6-methyltransferase complex > regulatory component FIP37
Eragrostis curvula, MapMan bin assignment (PLAZA 5.0)

Identifier: 16.5.8.1.1.3
Parent bin: RNA processing > RNA modification > mRNA methylation > adenosine N6-methylation > adenosine N6-methyltransferase complex

Genes assigned to this bin (1):
- EJB05_47996
